Urate degradation in Lampropedia puyangensis

Class: Purine metabolism. Proteins placed by automatic annotation (unreviewed entries).

Other members. Genes: uraD (E9531_03760, A0A4S8FAB4)
